Threonine and Lysine Metabolism in Catenovulum maritimum Q1
Subsystem of EMBL GEMs Catenovulum maritimum Q1, a genome-scale metabolic model of Catenovulum maritimum Q1. It holds 14 reactions and 15 genes.
The model file names no subsystems; reactions are grouped by the subsystem or pathway that their identifiers have in BiGG, VMH, KEGG or MetaCyc, so a group may be only a fragment of its pathway.

1. Aspartate kinase (ASPK), EC 2.7.2.4
   L-Aspartate + ATP ⇌ 4-Phospho-L-aspartate + ADP  (cytosol)
   Genes: WP_048688150.1 or WP_048691045.1

2. Aspartate-semialdehyde dehydrogenase (ASAD), EC 1.2.1.11
   L-Aspartate 4-semialdehyde + NADP+ + Phosphate ⇌ 4-Phospho-L-aspartate + H+ + NADPH  (cytosol)
   Genes: WP_048691866.1

3. L-allo-threonine dehydrogenase (ATHRDHr), EC 1.1.1.381
   L-Allo-threonine + NADP+ ⇌ L-2-Amino-3-oxobutanoate + H+ + NADPH  (cytosol)
   Genes: WP_048693619.1

4. Homoserine dehydrogenase (NADPH) (HSDy), EC 1.1.1.3
   L-Homoserine + NADP+ ⇌ L-Aspartate 4-semialdehyde + H+ + NADPH  (cytosol)
   Genes: WP_048688150.1

5. Dihydrodipicolinate synthase (DHDPS)
   L-Aspartate 4-semialdehyde + Pyruvate → 2,3-Dihydrodipicolinate + H+ + 2 H2O  (cytosol)
   Genes: WP_048694867.1

6. Dihydrodipicolinate reductase (NADPH) (DHDPRy), EC 1.3.1.26
   2,3-Dihydrodipicolinate + H+ + NADPH → NADP+ + 2,3,4,5-Tetrahydrodipicolinate  (cytosol)
   Genes: WP_048691843.1

7. Tetrahydrodipicolinate succinylase (THDPS), EC 2.3.1.117
   H2O + Succinyl-CoA + 2,3,4,5-Tetrahydrodipicolinate → CoA + N-Succinyl-2-L-amino-6-oxoheptanedioate  (cytosol)
   Genes: WP_048691723.1 or WP_053084565.1

8. Succinyldiaminopimelate transaminase (SDPTA), EC 2.6.1.17
   2-Oxoglutarate + N-Succinyl-LL-2,6-diaminoheptanedioate ⇌ L-Glutamate + N-Succinyl-2-L-amino-6-oxoheptanedioate  (cytosol)
   Genes: WP_048692833.1

9. Homoserine kinase (HSK), EC 2.7.1.39
   ATP + L-Homoserine → ADP + H+ + O-Phospho-L-homoserine  (cytosol)
   Genes: WP_048688152.1

10. Threonine synthase (THRS), EC 4.2.3.1
   H2O + O-Phospho-L-homoserine → Phosphate + L-Threonine  (cytosol)
   Genes: WP_048688159.1

11. Succinyl-diaminopimelate desuccinylase (SDPDS), EC 3.5.1.18
   H2O + N-Succinyl-LL-2,6-diaminoheptanedioate → LL-2,6-Diaminoheptanedioate + Succinate  (cytosol)
   Genes: WP_048692259.1

12. Diaminopimelate epimerase (DAPE), EC 5.1.1.7
   LL-2,6-Diaminoheptanedioate ⇌ Meso-2,6-Diaminoheptanedioate  (cytosol)
   Genes: WP_048690143.1

13. Diaminopimelate decarboxylase (DAPDC), EC 4.1.1.20
   Meso-2,6-Diaminoheptanedioate + H+ → CO2 + L-Lysine  (cytosol)
   Genes: WP_048692462.1

14. Lysine decarboxylase (LYSDC), EC 4.1.1.18
   H+ + L-Lysine → 1,5-Diaminopentane + CO2  (cytosol)
   Genes: WP_048691631.1

Genes: WP_048691866.1, WP_048688150.1, WP_048691045.1, WP_048693619.1, WP_048692462.1, WP_048690143.1, WP_048691843.1, WP_048694867.1, WP_048688152.1, WP_048691631.1, WP_048692259.1, WP_048692833.1, WP_048691723.1, WP_053084565.1, WP_048688159.1